# INHBE
Organism: Ovis aries

Receptors in cell-cell communication lists:
ACVR1: listed by ConnectomeDB2025; inferred from the human pair; PMID 8006002
ACVR1B: listed by ConnectomeDB2025; inferred from the human pair; PMID 9748228
ACVR1C: listed by ConnectomeDB2025; inferred from the human pair; PMID 37523551, 38533769
ACVR2A (Activin receptor type-2A): listed by ConnectomeDB2025; inferred from the human pair; PMID 9748228
ACVR2B: listed by ConnectomeDB2025; inferred from the human pair; PMID 9748228